# Glycosphingolipid biosynthesis - lacto and neolacto series - Centruroides vittatus (striped bark scorpion)
KEGG pathway cvs00601
Organism: Centruroides vittatus (striped bark scorpion) (Eukaryotes > Animals > other Arthropods > Chelicerates)
Projected from a reference pathway through KEGG orthologs, so not all of it need apply to this organism.
Only part of this genome's gene assignments is listed here.
Class: Metabolism > Glycan biosynthesis and metabolism

## Reactions
  Lc3Cer => Paragloboside. UDP-D-galactose + Lc3Cer <=> UDP + Paragloboside (R05977, EC 2.4.1.-). Catalysed by beta-1,4-galactosyltransferase 1: 136972979.
  Lc4Cer => IV2Fuc-Lc4Cer. GDP-L-fucose + Lc4Cer <=> GDP + IV2Fuc-Lc4Cer (R06156, EC 2.4.1.69). Catalysed by galactoside 2-L-fucosyltransferase 1/2: 136978536, 136979025.
  (Gal)3 (Glc)1 (GlcNAc)1 (Cer)1 => Type IB glycolipid. GDP-L-fucose + G00038 <=> GDP + Type IB glycolipid (R06170, EC 2.4.1.69). Catalysed by galactoside 2-L-fucosyltransferase 1/2: 136978536, 136979025.
  nLc5Cer => nLc6Cer. UDP-D-galactose + nLc5Cer <=> UDP + nLc6Cer (R06033, EC 2.4.1.-). Catalysed by beta-1,4-galactosyltransferase 1: 136972979.
  nLc6Cer => VI2Fuc-nLc6. GDP-L-fucose + nLc6Cer <=> GDP + VI2Fuc-nLc6 (R06035, EC 2.4.1.69). Catalysed by galactoside 2-L-fucosyltransferase 1/2: 136978536, 136979025.
  IV3Gala-nLc4-Cer => Type II B antigen. GDP-L-fucose + IV3Gala-nLc4-Cer <=> GDP + Type II B antigen (R06027, EC 2.4.1.-). Catalysed by galactoside 2-L-fucosyltransferase 1/2: 136978536, 136979025.
  Paragloboside => IV2Fuc-nLc4Cer. GDP-L-fucose + Paragloboside <=> GDP + IV2Fuc-nLc4Cer (R06024, EC 2.4.1.69). Catalysed by galactoside 2-L-fucosyltransferase 1/2: 136978536, 136979025.
  Paragloboside => IV4Gala-nLc4-Cer. UDP-D-galactose + Paragloboside <=> UDP + IV4Gala-nLc4-Cer (R11375, EC 2.4.1.228). Catalysed by lactosylceramide 4-alpha-galactosyltransferase: 136974730, 136989565, 136989573.
  Gal-TypeIIA glycolipid => Type IIIH glycolipid. GDP-L-fucose + Gal-TypeIIA glycolipid <=> GDP + Type IIIH glycolipid (R06031, EC 2.4.1.69). Catalysed by galactoside 2-L-fucosyltransferase 1/2: 136978536, 136979025.
  (Gal)4 (GalNAc)1 (Glc)1 (GlcNAc)2 (LFuc)1 (Cer)1 => (Gal)4 (GalNAc)1 (Glc)1 (GlcNAc)2 (LFuc)2 (Cer)1. GDP-L-fucose + G00073 <=> GDP + G00074 (R06041, EC 2.4.1.69). Catalysed by galactoside 2-L-fucosyltransferase 1/2: 136978536, 136979025.
  GDP-L-fucose + iso-nLc8Cer <=> GDP + Monofucosyllactoisooctaosylceramide (R06085, EC 2.4.1.69). Catalysed by galactoside 2-L-fucosyltransferase 1/2: 136978536, 136979025.
  GDP-L-fucose + Monofucosyllactoisooctaosylceramide <=> GDP + G00079 (R06086, EC 2.4.1.69). Catalysed by galactoside 2-L-fucosyltransferase 1/2: 136978536, 136979025.
  GDP-L-fucose + iso-nLc8Cer <=> GDP + Monofucosyllactoisooctaosylceramide (R06089, EC 2.4.1.69). Catalysed by galactoside 2-L-fucosyltransferase 1/2: 136978536, 136979025.
  GDP-L-fucose + Monofucosyllactoisooctaosylceramide <=> GDP + G00079 (R06090, EC 2.4.1.69). Catalysed by galactoside 2-L-fucosyltransferase 1/2: 136978536, 136979025.
